Pathway: Non-homologous end-joining - Trichechus manatus latirostris (Florida manatee)
KEGG pathway tmu03450
Organism: Trichechus manatus latirostris (Florida manatee) (Eukaryotes > Animals > Mammals > other Eutheria)
Projected from a reference pathway through KEGG orthologs, so not all of it need apply to this organism.
Class: Genetic Information Processing > Replication and repair

## Genes
  DNTT (101349757): DNA nucleotidylexotransferase [K00977; EC 2.7.7.31]
  POLL (101346358): DNA polymerase lambda [K03512; EC 2.7.7.7, 4.2.99.-]
  POLM (101352819): DNA polymerase mu [K03513; EC 2.7.7.7]
  FEN1 (101347527): flap endonuclease-1 [K04799; EC 3.1.-.-]
  PRKDC (101346733): DNA-dependent protein kinase catalytic subunit [K06642; EC 2.7.11.1]
  LIG4 (101340478): DNA ligase 4 [K10777; EC 6.5.1.1]
  MRE11 (101343371): double-strand break repair protein MRE11 isoform X1 [K10865]
  RAD50 (101355635): DNA repair protein RAD50 isoform X1 [K10866; EC 3.6.-.-]
  XRCC6 (101360682): ATP-dependent DNA helicase 2 subunit 1 [K10884]
  XRCC5 (101361517): ATP-dependent DNA helicase 2 subunit 2 [K10885]
  XRCC4 (101351380): DNA-repair protein XRCC4 [K10886]
  DCLRE1C (101346750): DNA cross-link repair 1C protein [K10887; EC 3.1.-.-]
  NHEJ1 (101342751): non-homologous end-joining factor 1 [K10980]
